AGORA2 Bacteroides fragilis ERR2230137: Cholesterol metabolism
Organism: Bacteroides fragilis ERR2230137
4 reactions and 3 genes.

1. Dimethylallyltranstransferase, EC 2.5.1.1
   Dimethylallyl diphosphate + Isopentenyl diphosphate -> Geranyl diphosphate + Diphosphate  (cytosol)
   Genes: unknown genes and ERR2230137.contigs.RAST.CDS.3558 and unknown gene
   Rhea 22411; KEGG R01658; MetaNetX MNXR97512

2. Geranyltranstransferase, EC 2.5.1.10
   Geranyl diphosphate + Isopentenyl diphosphate -> Farnesyl diphosphate + Diphosphate  (cytosol)
   Genes: unknown gene and ERR2230137.contigs.RAST.CDS.3558 and unknown genes
   Rhea 19364; KEGG R02003; MetaNetX MNXR99634

3. Farnesyltranstransferase, EC 2.5.1.29
   Farnesyl diphosphate + Isopentenyl diphosphate -> 2-trans,6-trans,10-trans-geranylgeranyl diphosphate(3-) + Diphosphate  (cytosol)
   Genes: ERR2230137.contigs.RAST.CDS.3558
   MetaNetX MNXR55435

4. Farnesyltranstransferase (Trans, Trans, Cis-Geranylgeranyl Diphosphate-Generating), EC 2.5.1.-
   Farnesyl diphosphate + Isopentenyl diphosphate -> Diphosphate + trans,trans,cis-Geranylgeranyl diphosphate  (cytosol)
   Genes: ERR2230137.contigs.RAST.CDS.189 or ERR2230137.contigs.RAST.CDS.2767
   MetaNetX MNXR99666

Genes: ERR2230137.contigs.RAST.CDS.3558, ERR2230137.contigs.RAST.CDS.189, ERR2230137.contigs.RAST.CDS.2767